MapMan bin: Protein translocation > nucleus > nuclear pore complex (NPC) > linker subcomplex
Species: Zea mays
Database: MapMan bin assignment (MapMan store resource 537)
Identifier: 23.5.1.3
Parent bin: Protein translocation > nucleus > nuclear pore complex (NPC)
Child terms with annotated genes: Protein translocation > nucleus > nuclear pore complex (NPC) > linker subcomplex > scaffold nucleoporin (NUP93) (3); Protein translocation > nucleus > nuclear pore complex (NPC) > linker subcomplex > scaffold nucleoporin (NUP88) (1)

Protein translocation > nucleus > nuclear pore complex (NPC) > linker subcomplex > scaffold nucleoporin (NUP93) (3):
- Zm00001d034299
- Zm00001d046306
- LOC103634826 (nuclear pore complex protein NUP93A)

Protein translocation > nucleus > nuclear pore complex (NPC) > linker subcomplex > scaffold nucleoporin (NUP88) (1):
LOC100272301
